7-cyano-7-deazaguanine biosynthesis in Neolewinella aurantiaca

Class: Purine metabolism. Proteins placed by automatic annotation (unreviewed entries).

Member: 6-carboxytetrahydropterin synthase (EC 4.1.2.50). Genes: FUA23_04555 (A0A5C7FVP2)
  7,8-dihydroneopterin 3'-triphosphate + H2O = 6-carboxy-5,6,7,8-tetrahydropterin + triphosphate + acetaldehyde + 2 H(+) [RHEA:27966]
Member: 7-carboxy-7-deazaguanine synthase (EC 4.3.99.3). Genes: queE (FUA23_02030, A0A5C7FLB5)
  6-carboxy-5,6,7,8-tetrahydropterin + H(+) = 7-carboxy-7-carbaguanine + NH4(+) [RHEA:27974]
